Organism: Ceratophyllum demersum
Source: MapMan bin assignment (PLAZA 5.0)

Genes assigned to this bin (4):
CDE02G1479, CDE05G3677, CDE05G3319, CDE04G2203

MapMan bin: Cytoskeleton organisation > plastid movement > actin stability factor (PMI1)
Identifier: 20.5.4
Parent bin: Cytoskeleton organisation > plastid movement
